Pathway: Arginine and proline metabolism - Vibrio paracholerae
KEGG pathway vpl00330
Organism: Vibrio paracholerae (Prokaryotes > Bacteria > other Gammaproteobacteria > Vibrio)
Genes are placed on KEGG's reference pathway by orthology. The organism may not use every step.
Class: Metabolism > Amino acid metabolism

Proline biosynthesis, glutamate => proline (module M00015, complete in this genome):
Step 1: L-Glutamate => L-Glutamyl 5-phosphate. ATP + L-Glutamate <=> ADP + L-Glutamyl 5-phosphate (R00239, EC 2.7.2.11). Catalysed by glutamate 5-kinase: proB (SA104470976_00538).
Step 2: L-Glutamyl 5-phosphate => L-Glutamate 5-semialdehyde. L-Glutamate 5-semialdehyde + Orthophosphate + NADP+ <=> L-Glutamyl 5-phosphate + NADPH + H+ (R03313, EC 1.2.1.41). Catalysed by glutamate-5-semialdehyde dehydrogenase: proA (SA104470976_00539).
Step 3: L-Glutamate 5-semialdehyde <=> (S)-1-Pyrroline-5-carboxylate. L-Glutamate 5-semialdehyde <=> (S)-1-Pyrroline-5-carboxylate + H2O (R03314). Non-enzymatic.
Step 4: (S)-1-Pyrroline-5-carboxylate <=> L-Proline. L-Proline + NADP+ <=> (S)-1-Pyrroline-5-carboxylate + NADPH + H+ (R01251, EC 1.5.1.2). Catalysed by pyrroline-5-carboxylate reductase: proC (SA104470976_02240).

Proline degradation, proline => glutamate (module M00970, complete in this genome):
Step 1: L-Proline => (S)-1-Pyrroline-5-carboxylate. L-Proline + Quinone <=> (S)-1-Pyrroline-5-carboxylate + Hydroquinone (R01253, EC 1.5.5.2). Catalysed by RHH-type transcriptional regulator, proline utilization regulon repressor / proline dehydrogenase / delta 1-pyrroline-5-carboxylate dehydrogenase: putA (SA104470976_02898).
Step 2: (S)-1-Pyrroline-5-carboxylate <=> L-Glutamate 5-semialdehyde. L-Glutamate 5-semialdehyde <=> (S)-1-Pyrroline-5-carboxylate + H2O (R03314). Non-enzymatic.
Step 3: L-Glutamate 5-semialdehyde => L-Glutamate. L-Glutamate 5-semialdehyde + NADP+ + H2O <=> L-Glutamate + NADPH + H+ (R13148, EC 1.2.1.88). Catalysed by RHH-type transcriptional regulator, proline utilization regulon repressor / proline dehydrogenase / delta 1-pyrroline-5-carboxylate dehydrogenase: putA.

Arginine succinyltransferase pathway, arginine => glutamate (module M00879, partly present):
Step 1: L-Arginine => N2-Succinyl-L-arginine. Succinyl-CoA + L-Arginine <=> CoA + N2-Succinyl-L-arginine (R00832, EC 2.3.1.109). Catalysed by arginine N-succinyltransferase: aruG (SA104470976_00213).
Step 2: N2-Succinyl-L-arginine => N2-Succinyl-L-ornithine. Reaction R04189. No gene is listed for this step.
Step 3: N2-Succinyl-L-ornithine => N-Succinyl-L-glutamate 5-semialdehyde. Reaction R04217. No gene is listed for this step.
Step 4: N-Succinyl-L-glutamate 5-semialdehyde => N-Succinyl-L-glutamate. N-Succinyl-L-glutamate 5-semialdehyde + NAD+ + H2O <=> N-Succinyl-L-glutamate + NADH + H+ (R05049, EC 1.2.1.71). Catalysed by succinylglutamic semialdehyde dehydrogenase: astD (SA104470976_00214).
Step 5: N-Succinyl-L-glutamate => L-Glutamate. N-Succinyl-L-glutamate + H2O <=> L-Glutamate + Succinate (R00411, EC 3.5.1.96). Catalysed by succinylglutamate desuccinylase: astE (SA104470976_00989).

Polyamine biosynthesis, arginine => agmatine => putrescine => spermidine (module M00133, partly present):
Step 1: L-Arginine => Agmatine. L-Arginine <=> Agmatine + CO2 (R00566, EC 4.1.1.19). Catalysed by arginine decarboxylase: speA (SA104470976_03559).
Step 2: Agmatine => Putrescine. Agmatine + H2O <=> Putrescine + Urea (R01157, EC 3.5.3.11). Catalysed by agmatinase: speB (SA104470976_03558).
Step 3: New starting compound: S-Adenosyl-L-methionine => S-Adenosylmethioninamine. Reaction R00178. No gene is listed for this step.
Step 4: S-Adenosylmethioninamine + Putrescine => Spermidine. Reaction R01920. No gene is listed for this step.

Further reactions:
  (S)-1-Pyrroline-5-carboxylate <=> L-Proline. L-Proline + NAD+ <=> (S)-1-Pyrroline-5-carboxylate + NADH + H+ (R01248, EC 1.5.1.2). Catalysed by pyrroline-5-carboxylate reductase: proC.
  L-Ornithine => Putrescine. L-Ornithine <=> Putrescine + CO2 (R00670, EC 4.1.1.17). Catalysed by ornithine decarboxylase: speC (SA104470976_02911).
  Putrescine => N-Acetylputrescine. Acetyl-CoA + Putrescine <=> CoA + N-Acetylputrescine (R01154, EC 2.3.1.57). Catalysed by diamine N-acetyltransferase: speG_1 (SA104470976_02744).
  L-Aspartate 4-semialdehyde + Putrescine => Carboxyspermidine. Putrescine + L-Aspartate 4-semialdehyde + NADPH + H+ <=> Carboxyspermidine + H2O + NADP+ (R09079, EC 1.5.1.43). Catalysed by carboxynorspermidine synthase: SA104470976_01356.
  Carboxyspermidine => Spermidine. Carboxyspermidine <=> Spermidine + CO2 (R09081, EC 4.1.1.96). Catalysed by carboxynorspermidine decarboxylase: nspC (SA104470976_01355).
  L-Glutamate 5-semialdehyde => L-Glutamate. L-Glutamate 5-semialdehyde + NAD+ + H2O <=> L-Glutamate + NADH + H+ (R00245, EC 1.2.1.88). Catalysed by RHH-type transcriptional regulator, proline utilization regulon repressor / proline dehydrogenase / delta 1-pyrroline-5-carboxylate dehydrogenase: putA.
  (S)-1-Pyrroline-5-carboxylate => L-Glutamate. (S)-1-Pyrroline-5-carboxylate + NAD+ + 2 H2O <=> L-Glutamate + NADH + H+ (R00707, EC 1.2.1.88). Catalysed by RHH-type transcriptional regulator, proline utilization regulon repressor / proline dehydrogenase / delta 1-pyrroline-5-carboxylate dehydrogenase: putA.
  L-1-Pyrroline-3-hydroxy-5-carboxylate => Hydroxyproline. Hydroxyproline + NAD+ <=> L-1-Pyrroline-3-hydroxy-5-carboxylate + NADH + H+ (R03291, EC 1.5.1.2). Catalysed by pyrroline-5-carboxylate reductase: proC.
  L-1-Pyrroline-3-hydroxy-5-carboxylate => Hydroxyproline. Hydroxyproline + NADP+ <=> L-1-Pyrroline-3-hydroxy-5-carboxylate + NADPH + H+ (R03293, EC 1.5.1.2). Catalysed by pyrroline-5-carboxylate reductase: proC.
  L-4-Hydroxyglutamate semialdehyde => L-erythro-4-Hydroxyglutamate. L-erythro-4-Hydroxyglutamate + NADH + H+ <=> L-4-Hydroxyglutamate semialdehyde + NAD+ + H2O (R05051, EC 1.2.1.88). Catalysed by RHH-type transcriptional regulator, proline utilization regulon repressor / proline dehydrogenase / delta 1-pyrroline-5-carboxylate dehydrogenase: putA.
  L-erythro-4-Hydroxyglutamate => (4R)-4-Hydroxy-2-oxoglutarate. L-erythro-4-Hydroxyglutamate + 2-Oxoglutarate <=> (4R)-4-Hydroxy-2-oxoglutarate + L-Glutamate (R05052, EC 2.6.1.1). Catalysed by aspartate aminotransferase: tyrB (SA104470976_03287).
  L-1-Pyrroline-3-hydroxy-5-carboxylate => L-erythro-4-Hydroxyglutamate. L-1-Pyrroline-3-hydroxy-5-carboxylate + NAD+ + 2 H2O <=> L-erythro-4-Hydroxyglutamate + NADH + H+ (R04444, EC 1.2.1.88). Catalysed by RHH-type transcriptional regulator, proline utilization regulon repressor / proline dehydrogenase / delta 1-pyrroline-5-carboxylate dehydrogenase: putA.
  L-1-Pyrroline-3-hydroxy-5-carboxylate => L-erythro-4-Hydroxyglutamate. L-1-Pyrroline-3-hydroxy-5-carboxylate + NADP+ + 2 H2O <=> L-erythro-4-Hydroxyglutamate + NADPH + H+ (R04445, EC 1.2.1.88). Catalysed by RHH-type transcriptional regulator, proline utilization regulon repressor / proline dehydrogenase / delta 1-pyrroline-5-carboxylate dehydrogenase: putA.
  1,3-Diaminopropane + L-Aspartate 4-semialdehyde => Carboxynorspermidine. 1,3-Diaminopropane + L-Aspartate 4-semialdehyde + NADPH + H+ <=> Carboxynorspermidine + H2O + NADP+ (R09080, EC 1.5.1.43). Catalysed by carboxynorspermidine synthase: SA104470976_01356.
  Carboxynorspermidine => Norspermidine. Carboxynorspermidine <=> Norspermidine + CO2 (R09082, EC 4.1.1.96). Catalysed by carboxynorspermidine decarboxylase: nspC.

Modules complete in this genome:
  Proline biosynthesis, glutamate => proline (M00015)
  Proline degradation, proline => glutamate (M00970)
